L-proline biosynthesis in Sapayoa aenigma

Class: Amino-acid biosynthesis. Proteins placed by automatic annotation (unreviewed entries).

Sub-pathway: L-glutamate 5-semialdehyde from L-glutamate
Step 2 of 2: glutamate-5-semialdehyde dehydrogenase (EC 1.2.1.41); glutamate 5-kinase (EC 2.7.2.11). Genes: Aldh18a1 (SAPAEN_R00333, A0A7K7SHS2)
  L-glutamate 5-semialdehyde + phosphate + NADP(+) = L-glutamyl 5-phosphate + NADPH + H(+) [RHEA:19541]
  L-glutamate + ATP = L-glutamyl 5-phosphate + ADP [RHEA:14877]

Sub-pathway: L-glutamate 5-semialdehyde from L-ornithine
Step 1 of 1: ornithine aminotransferase (EC 2.6.1.13). Genes: Oat (SAPAEN_R13748, A0A7K7SV85)
  a 2-oxocarboxylate + L-ornithine = L-glutamate 5-semialdehyde + an L-alpha-amino acid [RHEA:13877]
  L-ornithine + 2-oxoglutarate = L-glutamate 5-semialdehyde + L-glutamate [RHEA:25160]

Sub-pathway: L-proline from L-glutamate 5-semialdehyde
Step 1 of 1: pyrroline-5-carboxylate reductase (EC 1.5.1.2). Genes: Pycr2 (SAPAEN_R06110, A0A7K7SK81), Pycr3 (SAPAEN_R00978, A0A7K7T363)
  L-proline + NAD(+) = (S)-1-pyrroline-5-carboxylate + NADH + 2 H(+) [RHEA:14105]
  L-proline + NADP(+) = (S)-1-pyrroline-5-carboxylate + NADPH + 2 H(+) [RHEA:14109]
